A KEGG organism pathway
Organism: Rhinopithecus bieti (black snub-nosed monkey) (Eukaryotes > Animals > Mammals > Primates)
Genes are placed on KEGG's reference pathway by orthology. The organism may not use every step.

[Reactions]
Codeine (USP) => Morphine (BAN). Morphine + [Oxidized NADPH---hemoprotein reductase] + Formaldehyde + H2O <=> Codeine + [Reduced NADPH---hemoprotein reductase] + Oxygen (R03697, EC 1.14.14.1). Catalysed by cytochrome P450 family 2 subfamily D6: 108543556, CYP2D6 (108543567).
Morphine (BAN) => Morphine-3-glucuronide. Morphine + UDP-glucuronate <=> Morphine-3-glucuronide + UDP (R08262, EC 2.4.1.17). Catalysed by glucuronosyltransferase: 108514800, 108514801, 108520094, 108520127, 108536925, 108536928, 108536929, UGT2A3 (108536930), 108540961, 108540985, 108540987.
Morphine (BAN) => Morphine-6-glucuronide. Morphine + UDP-glucuronate <=> Morphine-6-glucuronide + UDP (R08263, EC 2.4.1.17). Catalysed by glucuronosyltransferase: 108514800, 108514801, 108520094, 108520127, 108536925, 108536928, 108536929, UGT2A3, 108540961, 108540985, 108540987.
Codeine (USP) => Codeine-6-glucuronide. UDP-glucuronate + Codeine <=> UDP + Codeine-6-glucuronide (R08261, EC 2.4.1.17). Catalysed by glucuronosyltransferase: 108514800, 108514801, 108520094, 108520127, 108536925, 108536928, 108536929, UGT2A3, 108540961, 108540985, 108540987.
Codeine (USP) => Norcodeine. Codeine + [Reduced NADPH---hemoprotein reductase] + Oxygen <=> Norcodeine + Formaldehyde + [Oxidized NADPH---hemoprotein reductase] + H2O (R08264, EC 1.14.14.-). Catalysed by cytochrome P450 family 3 subfamily A4: CYP3A4 (108538168).
Tamoxifen (INN) => Tamoxifen N-oxide. Tamoxifen + Oxygen + NADPH + H+ <=> Tamoxifen N-oxide + NADP+ + H2O (R08266, EC 1.14.13.8). Catalysed by dimethylaniline monooxygenase (N-oxide forming) / hypotaurine monooxygenase: FMO5 (108517084), 108526232, 108526241, FMO2 (108526242), FMO1 (108526243), FMO4 (108526245).
Tamoxifen (INN) => Hydroxytamoxifen. Tamoxifen + NADPH + Oxygen + H+ <=> Hydroxytamoxifen + NADP+ + H2O (R08267, EC 1.14.14.1). Catalysed by cytochrome P450 family 2 subfamily D6: 108543556, CYP2D6.
Hydroxytamoxifen <=> Endoxifen (R08269, EC 1.14.14.-). Catalysed by cytochrome P450 family 3 subfamily A4: CYP3A4.
Tamoxifen (INN) => N-Desmethyltamoxifen. Tamoxifen <=> N-Desmethyltamoxifen (R08268, EC 1.14.14.-). Catalysed by cytochrome P450 family 3 subfamily A4: CYP3A4.
N-Desmethyltamoxifen => Endoxifen. N-Desmethyltamoxifen + NADPH + Oxygen + H+ <=> Endoxifen + NADP+ + H2O (R08270, EC 1.14.14.1). Catalysed by cytochrome P450 family 2 subfamily D6: 108543556, CYP2D6.
N-Desmethyltamoxifen <=> N,N-Didesmethyltamoxifen (R08272, EC 1.14.14.-). Catalysed by cytochrome P450 family 3 subfamily A4: CYP3A4.
N-Desmethyltamoxifen => alpha-Hydroxy-N-desmethyltamoxifen. N-Desmethyltamoxifen + NADPH + H+ + Oxygen <=> alpha-Hydroxy-N-desmethyltamoxifen + H2O + NADP+ (R08274, EC 1.14.14.-). Catalysed by cytochrome P450 family 3 subfamily A4: CYP3A4.
Tamoxifen (INN) => alpha-Hydroxytamoxifen. Tamoxifen + NADPH + Oxygen + H+ <=> alpha-Hydroxytamoxifen + NADP+ + H2O (R08271, EC 1.14.14.-). Catalysed by cytochrome P450 family 3 subfamily A4: CYP3A4.
Cyclophosphamide (INN) => 4-Hydroxycyclophosphamide. Cyclophosphamide + NADPH + H+ + Oxygen <=> 4-Hydroxycyclophosphamide + NADP+ + H2O (R08275, EC 1.14.14.-). Catalysed by cytochrome P450 family 3 subfamily A4: CYP3A4.
4-Hydroxycyclophosphamide <=> 4-Ketocyclophosphamide (R08277, EC 1.14.14.-). Catalysed by cytochrome P450 family 3 subfamily A4: CYP3A4.
Aldophosphamide => 4-Glutathionyl cyclophosphamide. Aldophosphamide + Glutathione <=> 4-Glutathionyl cyclophosphamide + H2O (R08280, EC 2.5.1.18). Catalysed by glutathione S-transferase: GSTO2 (108515113), GSTO1 (108515114), 108516321, 108519301, 108519302, 108519303, 108519316, 108519319, 108519320, 108519642, 108519643, 108519644, 108523776, 108524063, 108524065, 108528021, GSTM3 (108528051), MGST1 (108530234), MGST2 (108530653), 108533002, MGST3 (108538377), 108540435, 108541745; prostaglandin-H2 D-isomerase / glutathione transferase: HPGDS (108531868); glutathione S-transferase kappa 1: GSTK1 (108544238); glutathione S-transferase P: GSTP1 (108518709).
Aldophosphamide => Alcophosphamide. Aldophosphamide + NADH + H+ <=> Alcophosphamide + NAD+ (R08281, EC 1.1.1.1). Catalysed by S-(hydroxymethyl)glutathione dehydrogenase / alcohol dehydrogenase: ADH5 (108531854); alcohol dehydrogenase 1/7: ADH1C (108515445), ADH7 (108515448), 108523706, 108543862; alcohol dehydrogenase 6: ADH6 (108531878); alcohol dehydrogenase 4: ADH4 (108531853).
Aldophosphamide => Carboxyphosphamide. Aldophosphamide + NAD+ + H2O <=> Carboxyphosphamide + NADH + H+ (R08282, EC 1.2.1.5). Catalysed by aldehyde dehydrogenase (NAD(P)+): 108518605, ALDH3B1 (108518676), ALDH3A1 (108521944).
Aldophosphamide => Carboxyphosphamide. Aldophosphamide + NADP+ + H2O <=> Carboxyphosphamide + NADPH + H+ (R08283, EC 1.2.1.5). Catalysed by aldehyde dehydrogenase (NAD(P)+): 108518605, ALDH3B1, ALDH3A1.
Cyclophosphamide (INN) => Chloroacetaldehyde + Dechloroethylcyclophosphamide. Cyclophosphamide <=> Dechloroethylcyclophosphamide + Chloroacetaldehyde (R08276, EC 1.14.14.-). Catalysed by cytochrome P450 family 3 subfamily A4: CYP3A4.
Ifosfamide (JAN/USP/INN) => 4-Hydroxyifosfamide. Ifosfamide + NADPH + H+ + Oxygen <=> 4-Hydroxyifosfamide + NADP+ + H2O (R08285, EC 1.14.14.-). Catalysed by cytochrome P450 family 3 subfamily A4: CYP3A4.
Ifosfamide <=> Dechloroethylcyclophosphamide + Chloroacetaldehyde (R08286, EC 1.14.14.1, 1.14.14.-). Catalysed by cytochrome P450 family 3 subfamily A4: CYP3A4; cytochrome P450 family 3 subfamily A5: CYP3A5 (108538163).
Ifosfamide <=> 2-Dechloroethylifosfamide + Chloroacetaldehyde (R08287, EC 1.14.14.1, 1.14.14.-). Catalysed by cytochrome P450 family 3 subfamily A4: CYP3A4; cytochrome P450 family 3 subfamily A5: CYP3A5.
Lidocaine (JP19/USP/INN) => Monoethylglycinexylidide. Lidocaine <=> Monoethylglycinexylidide (R08293, EC 1.14.14.1, 1.14.14.-). Catalysed by cytochrome P450 family 1 subfamily A2: CYP1A2 (108531494); cytochrome P450 family 3 subfamily A4: CYP3A4.
Lidocaine (JP19/USP/INN) => 3-Hydroxylidocaine. Lidocaine + NADPH + Oxygen + H+ <=> 3-Hydroxylidocaine + NADP+ + H2O (R08294, EC 1.14.14.1, 1.14.14.-). Catalysed by cytochrome P450 family 1 subfamily A2: CYP1A2; cytochrome P450 family 3 subfamily A4: CYP3A4.
Felbamate (USPINN) => p-Hydroxyfelbamate. Felbamate + NADPH + H+ + Oxygen <=> p-Hydroxyfelbamate + NADP+ + H2O (R08303, EC 1.14.14.-). Catalysed by cytochrome P450 family 2 subfamily E1: CYP2E1 (108543398); cytochrome P450 family 3 subfamily A4: CYP3A4.
Felbamate (USPINN) => 2-Hydroxyfelbamate. Felbamate + NADPH + H+ + Oxygen <=> 2-Hydroxyfelbamate + NADP+ + H2O (R08304, EC 1.14.14.-). Catalysed by cytochrome P450 family 2 subfamily E1: CYP2E1; cytochrome P450 family 3 subfamily A4: CYP3A4.
2-Phenyl-1,3-propanediol monocarbamate => 3-Carbamoyl-2-phenylpropionaldehyde. 2-Phenyl-1,3-propanediol monocarbamate + NAD+ <=> 3-Carbamoyl-2-phenylpropionaldehyde + NADH + H+ (R08306, EC 1.1.1.1). Catalysed by S-(hydroxymethyl)glutathione dehydrogenase / alcohol dehydrogenase: ADH5; alcohol dehydrogenase 1/7: ADH1C, ADH7, 108523706, 108543862; alcohol dehydrogenase 6: ADH6; alcohol dehydrogenase 4: ADH4.
3-Carbamoyl-2-phenylpropionaldehyde => 3-Carbamoyl-2-phenylpropionic acid. 3-Carbamoyl-2-phenylpropionaldehyde + NAD+ + H2O <=> 3-Carbamoyl-2-phenylpropionic acid + NADH + H+ (R08307, EC 1.2.1.5). Catalysed by aldehyde dehydrogenase (NAD(P)+): 108518605, ALDH3B1, ALDH3A1.
4-Hydroxy-5-phenyltetrahydro-1,3-oxazin-2-one => 5-Phenyl-1,3-oxazinane-2,4-dione. 4-Hydroxy-5-phenyltetrahydro-1,3-oxazin-2-one + NAD+ <=> 5-Phenyl-1,3-oxazinane-2,4-dione + NADH + H+ (R08310, EC 1.1.1.1). Catalysed by S-(hydroxymethyl)glutathione dehydrogenase / alcohol dehydrogenase: ADH5; alcohol dehydrogenase 1/7: ADH1C, ADH7, 108523706, 108543862; alcohol dehydrogenase 6: ADH6; alcohol dehydrogenase 4: ADH4.
Carbamazepine (JP19/USP/INN) => Carbamazepine-10,11-epoxide. Carbamazepine + NADPH + H+ + Oxygen <=> Carbamazepine-10,11-epoxide + NADP+ + H2O (R08312, EC 1.14.14.1, 1.14.14.-). Catalysed by cytochrome P450 family 3 subfamily A4: CYP3A4; cytochrome P450 family 2 subfamily C8: CYP2C8 (108541196).
Carbamazepine (JP19/USP/INN) => 3-Hydroxycarbamazepine. Carbamazepine + NADPH + H+ + Oxygen <=> 3-Hydroxycarbamazepine + NADP+ + H2O (R08313, EC 1.14.14.-). Catalysed by cytochrome P450 family 3 subfamily A4: CYP3A4.
2-Hydroxycarbamazepine <=> 2-Hydroxyiminostilbene (R08318, EC 1.14.14.-). Catalysed by cytochrome P450 family 3 subfamily A4: CYP3A4.
Methadone (BAN) => 2-Ethylidene-1,5-dimethyl-3,3-diphenylpyrrolidine. Methadone <=> 2-Ethylidene-1,5-dimethyl-3,3-diphenylpyrrolidine (R08339, EC 1.14.14.-). Catalysed by cytochrome P450 family 3 subfamily A4: CYP3A4.
2-Ethylidene-1,5-dimethyl-3,3-diphenylpyrrolidine <=> 2-Ethyl-5-methyl-3,3-diphenyl-1-pyrroline (R08340, EC 1.14.14.-). Catalysed by cytochrome P450 family 3 subfamily A4: CYP3A4.
Levomethadyl acetate (USAN) => L-alpha-Acetyl-N-normethadol. Levomethadyl acetate <=> L-alpha-Acetyl-N-normethadol (R08341, EC 1.14.14.-). Catalysed by cytochrome P450 family 3 subfamily A4: CYP3A4.
L-alpha-Acetyl-N-normethadol <=> L-alpha-Acetyl-N,N-dinormethadol (R08342, EC 1.14.14.-). Catalysed by cytochrome P450 family 3 subfamily A4: CYP3A4.
Citalopram (USP/INN) => Demethylcitalopram. Citalopram <=> Demethylcitalopram (R08343, EC 1.14.14.1, 1.14.14.-). Catalysed by cytochrome P450 family 3 subfamily A4: CYP3A4; cytochrome P450 family 2 subfamily D6: 108543556, CYP2D6.
Demethylcitalopram <=> Didemethylcitalopram (R08345, EC 1.14.14.1). Catalysed by cytochrome P450 family 2 subfamily D6: 108543556, CYP2D6.
Didemethylcitalopram => Citalopram aldehyde. Didemethylcitalopram + H2O + Oxygen <=> Citalopram aldehyde + Ammonia + Hydrogen peroxide (R08348, EC 1.4.3.4). Catalysed by monoamine oxidase: 108517832, MAOB (108522075).
Citalopram aldehyde => Citalopram propionic acid. Citalopram aldehyde + H2O + Oxygen <=> Citalopram propionic acid + Hydrogen peroxide (R08349, EC 1.2.3.1). Catalysed by aldehyde oxidase: 108531964, 108532268, 108532294.
Demethylcitalopram => Citalopram aldehyde. Demethylcitalopram + Oxygen + H2O <=> Citalopram aldehyde + Methylamine + Hydrogen peroxide (R08347, EC 1.4.3.4). Catalysed by monoamine oxidase: 108517832, MAOB.
Citalopram (USP/INN) => Citalopram N-oxide. Citalopram <=> Citalopram N-oxide (R08344, EC 1.14.14.1). Catalysed by cytochrome P450 family 2 subfamily D6: 108543556, CYP2D6.
Citalopram (USP/INN) => Citalopram aldehyde. Citalopram + Oxygen + H2O <=> Citalopram aldehyde + Dimethylamine + Hydrogen peroxide (R08346, EC 1.4.3.4). Catalysed by monoamine oxidase: 108517832, MAOB.

This pathway is Drug metabolism - cytochrome P450 - Rhinopithecus bieti (black snub-nosed monkey).
KEGG pathway rbb00982
Class: Metabolism > Xenobiotics biodegradation and metabolism
